Pentose phosphate pathway in Thermoanaerobacter wiegelii Rt8.B1

Class: Carbohydrate degradation. Proteins placed by automatic annotation (unreviewed entries).

Sub-pathway: D-glyceraldehyde 3-phosphate and beta-D-fructose 6-phosphate from D-ribose 5-phosphate and D-xylulose 5-phosphate (non-oxidative stage)
Step 2 of 3: transaldolase (EC 2.2.1.2). Genes: tal (Thewi_1870, G2MXM4)
  D-sedoheptulose 7-phosphate + D-glyceraldehyde 3-phosphate = D-erythrose 4-phosphate + beta-D-fructose 6-phosphate [RHEA:17053]

Sub-pathway: D-ribulose 5-phosphate from D-glucose 6-phosphate (oxidative stage)
Step 1 of 3: glucose-6-phosphate dehydrogenase (NADP(+)) (EC 1.1.1.49); glucose-6-phosphate dehydrogenase [NAD(P)(+)] (EC 1.1.1.363). Genes: zwf (Thewi_1099, G2MSD1)
  D-glucose 6-phosphate + NADP(+) = 6-phospho-D-glucono-1,5-lactone + NADPH + H(+) [RHEA:15841]
Step 3 of 3: phosphogluconate dehydrogenase (NADP(+)-dependent, decarboxylating) (EC 1.1.1.44). Genes: Thewi_1913 (G2MXR5)
  6-phospho-D-gluconate + NADP(+) = D-ribulose 5-phosphate + CO2 + NADPH [RHEA:10116]
